Pathway: Inositol phosphate metabolism - Candidatus Bandiella numerosa
KEGG pathway bnu00562
Organism: Candidatus Bandiella numerosa (Prokaryotes > Bacteria > Alphaproteobacteria > Bandiella)
The steps and any description are KEGG's general ones. This genome's genes are matched to them by orthology.
Class: Metabolism > Carbohydrate metabolism

## Reactions
* 1D-myo-Inositol 3-phosphate => myo-Inositol. 1D-myo-Inositol 3-phosphate + H2O <=> myo-Inositol + Orthophosphate (R01187, EC 3.1.3.25). Catalysed by myo-inositol-1(or 4)-monophosphatase: N3Z17_02890.
* Inositol 1-phosphate => myo-Inositol. Inositol 1-phosphate + H2O <=> myo-Inositol + Orthophosphate (R01185, EC 3.1.3.25). Catalysed by myo-inositol-1(or 4)-monophosphatase: N3Z17_02890.
* Glycerone phosphate => D-Glyceraldehyde 3-phosphate. D-Glyceraldehyde 3-phosphate <=> Glycerone phosphate (R01015, EC 5.3.1.1). Catalysed by triosephosphate isomerase (TIM): tpiA (N3Z17_02275).
* myo-Inositol 4-phosphate => myo-Inositol. myo-Inositol 4-phosphate + H2O <=> myo-Inositol + Orthophosphate (R01186, EC 3.1.3.25). Catalysed by myo-inositol-1(or 4)-monophosphatase: N3Z17_02890.
